Organism: Tarenaya hassleriana
Source: MapMan bin assignment (PLAZA 5.0)

Genes assigned to this bin (3):
- THA.LOC104801047
- THA.LOC104818944
- THA.LOC104826110

MapMan bin: Secondary metabolism > phenolics > flavonoid biosynthesis > polyketide/acetate pathway > 3-ketoacyl-CoA thiolase (KAT)
Identifier: 9.2.2.1.3
Parent bin: Secondary metabolism > phenolics > flavonoid biosynthesis > polyketide/acetate pathway
